EIF3G: predicted functional interactions
Reactome functional interaction network. Organism: Homo sapiens.

EIF3G has a predicted functional interaction (classifier score) with ABCE1 (0.95), COPS5 (0.89), DDX3X (0.92), EEF1G (0.92), EIF1 (0.96), EIF1B (0.94), EIF3CL (1.00), EIF4EBP2 (0.89), EIF5B (0.96), ETF1 (0.88), GSPT1 (0.89), PAIP1 (0.94), RACK1 (0.96), RPL10A (0.89), RPL14 (0.96), RPL24 (0.88), RPL31 (0.88), RPL32 (0.90), RPL4 (0.93).